# Aminoacyl-tRNA biosynthesis - Hippea maritima
KEGG pathway hmr00970
Organism: Hippea maritima (Prokaryotes > Bacteria > Campylobacterota > Hippea)
The steps and any description are KEGG's general ones. This genome's genes are matched to them by orthology.
Class: Genetic Information Processing > Translation

[Reactions]
* L-Tyrosine => L-Tyrosyl-tRNA(Tyr). ATP + L-Tyrosine + tRNA(Tyr) <=> AMP + Diphosphate + L-Tyrosyl-tRNA(Tyr) (R02918, EC 6.1.1.1). Catalysed by tyrosyl-tRNA synthetase: Hipma_0865.
* L-Alanine => L-Alanyl-tRNA. ATP + L-Alanine + tRNA(Ala) <=> AMP + Diphosphate + L-Alanyl-tRNA (R03038, EC 6.1.1.7). Catalysed by alanyl-tRNA synthetase: Hipma_0251.
* L-Arginine => L-Arginyl-tRNA(Arg). ATP + L-Arginine + tRNA(Arg) <=> AMP + Diphosphate + L-Arginyl-tRNA(Arg) (R03646, EC 6.1.1.19). Catalysed by arginyl-tRNA synthetase: Hipma_0969.
* L-Asparaginyl-tRNA(Asn) => L-Aspartyl-tRNA(Asn). L-Asparaginyl-tRNA(Asn) + L-Glutamate + Orthophosphate + ADP <=> L-Aspartyl-tRNA(Asn) + L-Glutamine + ATP + H2O (R04212, EC 6.3.5.6). Catalysed by aspartyl-tRNA(Asn)/glutamyl-tRNA(Gln) amidotransferase subunit A: Hipma_0080; aspartyl-tRNA(Asn)/glutamyl-tRNA(Gln) amidotransferase subunit B: Hipma_0516; aspartyl-tRNA(Asn)/glutamyl-tRNA(Gln) amidotransferase subunit C: Hipma_0079.
* L-Cysteine => L-Cysteinyl-tRNA(Cys). ATP + L-Cysteine + tRNA(Cys) <=> AMP + Diphosphate + L-Cysteinyl-tRNA(Cys) (R03650, EC 6.1.1.16). Catalysed by cysteinyl-tRNA synthetase: Hipma_0943.
* L-Glutamine => Glutaminyl-tRNA. ATP + L-Glutamine + tRNA(Gln) <=> AMP + Diphosphate + Glutaminyl-tRNA (R03652, EC 6.1.1.18). Catalysed by glutaminyl-tRNA synthetase: Hipma_0535.
* Glutaminyl-tRNA => L-Glutamyl-tRNA(Gln). Glutaminyl-tRNA + L-Glutamate + Orthophosphate + ADP <=> L-Glutamyl-tRNA(Gln) + L-Glutamine + ATP + H2O (R03905, EC 6.3.5.7). Catalysed by aspartyl-tRNA(Asn)/glutamyl-tRNA(Gln) amidotransferase subunit A: Hipma_0080; aspartyl-tRNA(Asn)/glutamyl-tRNA(Gln) amidotransferase subunit B: Hipma_0516; aspartyl-tRNA(Asn)/glutamyl-tRNA(Gln) amidotransferase subunit C: Hipma_0079.
* Glycine => Glycyl-tRNA(Gly). ATP + Glycine + tRNA(Gly) <=> AMP + Diphosphate + Glycyl-tRNA(Gly) (R03654, EC 6.1.1.14). Catalysed by glycyl-tRNA synthetase alpha chain: Hipma_0924; glycyl-tRNA synthetase beta chain: Hipma_0925.
* L-Histidine => L-Histidyl-tRNA(His). ATP + L-Histidine + tRNA(His) <=> AMP + Diphosphate + L-Histidyl-tRNA(His) (R03655, EC 6.1.1.21). Catalysed by histidyl-tRNA synthetase: Hipma_0430.
* L-Isoleucine => L-Isoleucyl-tRNA(Ile). ATP + L-Isoleucine + tRNA(Ile) <=> AMP + Diphosphate + L-Isoleucyl-tRNA(Ile) (R03656, EC 6.1.1.5). Catalysed by isoleucyl-tRNA synthetase: Hipma_0301.
* L-Leucine => L-Leucyl-tRNA. ATP + L-Leucine + tRNA(Leu) <=> AMP + Diphosphate + L-Leucyl-tRNA (R03657, EC 6.1.1.4). Catalysed by leucyl-tRNA synthetase: Hipma_1167.
* L-Lysine => L-Lysyl-tRNA. ATP + L-Lysine + tRNA(Lys) <=> AMP + Diphosphate + L-Lysyl-tRNA (R03658, EC 6.1.1.6). Catalysed by lysyl-tRNA synthetase, class II: Hipma_0341.
* L-Methionine => L-Methionyl-tRNA. ATP + L-Methionine + tRNA(Met) <=> AMP + Diphosphate + L-Methionyl-tRNA (R03659, EC 6.1.1.10). Catalysed by methionyl-tRNA synthetase: Hipma_0043.
* L-Methionyl-tRNA + 10-Formyltetrahydrofolate <=> Tetrahydrofolate + N-Formylmethionyl-tRNA (R03940, EC 2.1.2.9). Catalysed by methionyl-tRNA formyltransferase: Hipma_0613.
* L-Phenylalanine => L-Phenylalanyl-tRNA(Phe). ATP + L-Phenylalanine + tRNA(Phe) <=> AMP + Diphosphate + L-Phenylalanyl-tRNA(Phe) (R03660, EC 6.1.1.20). Catalysed by phenylalanyl-tRNA synthetase alpha chain: Hipma_0299; phenylalanyl-tRNA synthetase beta chain: Hipma_0300.
* L-Proline => L-Prolyl-tRNA(Pro). ATP + L-Proline + tRNA(Pro) <=> AMP + Diphosphate + L-Prolyl-tRNA(Pro) (R03661, EC 6.1.1.15). Catalysed by prolyl-tRNA synthetase: Hipma_0437.
* L-Serine => L-Seryl-tRNA(Ser). ATP + L-Serine + tRNA(Ser) <=> AMP + Diphosphate + L-Seryl-tRNA(Ser) (R03662, EC 6.1.1.11). Catalysed by seryl-tRNA synthetase: Hipma_1120.
* L-Threonine => L-Threonyl-tRNA(Thr). ATP + L-Threonine + tRNA(Thr) <=> AMP + Diphosphate + L-Threonyl-tRNA(Thr) (R03663, EC 6.1.1.3). Catalysed by threonyl-tRNA synthetase: Hipma_0295.
* L-Tryptophan => L-Tryptophanyl-tRNA(Trp). ATP + L-Tryptophan + tRNA(Trp) <=> AMP + Diphosphate + L-Tryptophanyl-tRNA(Trp) (R03664, EC 6.1.1.2). Catalysed by tryptophanyl-tRNA synthetase: Hipma_0701.
* L-Valine => L-Valyl-tRNA(Val). ATP + L-Valine + tRNA(Val) <=> AMP + Diphosphate + L-Valyl-tRNA(Val) (R03665, EC 6.1.1.9). Catalysed by valyl-tRNA synthetase: Hipma_1016.
* L-Aspartate => L-Aspartyl-tRNA(Asp). tRNA(Asp) + L-Aspartate + ATP <=> L-Aspartyl-tRNA(Asp) + Diphosphate + AMP (R05577, EC 6.1.1.12). Catalysed by aspartyl-tRNA synthetase: Hipma_0431.
* L-Glutamate => L-Glutamyl-tRNA(Glu). tRNA(Glu) + L-Glutamate + ATP <=> L-Glutamyl-tRNA(Glu) + Diphosphate + AMP (R05578, EC 6.1.1.17). Catalysed by glutamyl-tRNA synthetase: Hipma_0565.
* L-Serine => L-Seryl-tRNA(Sec). ATP + L-Serine + tRNA(Sec) <=> AMP + Diphosphate + L-Seryl-tRNA(Sec) (R08218, EC 6.1.1.11). Catalysed by seryl-tRNA synthetase: Hipma_1120.

[Other genes on the map]
* Hipma_R0009: tRNA-Ala [K14218]
* Hipma_R0053: tRNA-Ala [K14218]
* Hipma_R0001: tRNA-Ala [K14218]
* Hipma_R0041: tRNA-Ala [K14218]
* Hipma_R0005: tRNA-Arg [K14219]
* Hipma_R0016: tRNA-Arg [K14219]
* Hipma_R0021: tRNA-Arg [K14219]
* Hipma_R0043: tRNA-Arg [K14219]
* Hipma_R0058: tRNA-Arg [K14219]
* Hipma_R0015: tRNA-Asn [K14220]
* Hipma_R0033: tRNA-Asp [K14221]
* Hipma_R0024: tRNA-Cys [K14222]
* Hipma_R0002: tRNA-Gln [K14223]
* Hipma_R0039: tRNA-Gln [K14223]
* Hipma_R0035: tRNA-Glu [K14224]
* Hipma_R0003: tRNA-Glu [K14224]
* Hipma_R0018: tRNA-Gly [K14225]
* Hipma_R0048: tRNA-Gly [K14225]
* Hipma_R0023: tRNA-Gly [K14225]
* Hipma_R0037: tRNA-His [K14226]
* Hipma_R0008: tRNA-Ile [K14227]
* Hipma_R0054: tRNA-Ile [K14227]
* Hipma_R0056: tRNA-Leu [K14228]
* Hipma_R0032: tRNA-Leu [K14228]
* Hipma_R0027: tRNA-Leu [K14228]
* Hipma_R0013: tRNA-Leu [K14228]
* Hipma_R0025: tRNA-Leu [K14228]
* Hipma_R0038: tRNA-Lys [K14229]
* Hipma_R0036: tRNA-Lys [K14229]
* Hipma_R0040: tRNA-Met [K14230]
* Hipma_R0042: tRNA-Met [K14230]
* Hipma_R0012: tRNA-Met [K14230]
* Hipma_R0019: tRNA-Phe [K14231]
* Hipma_R0045: tRNA-Pro [K14232]
* Hipma_R0004: tRNA-Pro [K14232]
* Hipma_R0026: tRNA-Pro [K14232]
* Hipma_R0029: tRNA-Ser [K14233]
* Hipma_R0022: tRNA-Ser [K14233]
* Hipma_R0028: tRNA-Ser [K14233]
* Hipma_R0031: tRNA-Ser [K14233]
* Hipma_R0047: tRNA-Thr [K14234]
* Hipma_R0050: tRNA-Thr [K14234]
* Hipma_R0030: tRNA-Thr [K14234]
* Hipma_R0046: tRNA-Trp [K14235]
* Hipma_R0049: tRNA-Tyr [K14236]
* Hipma_R0034: tRNA-Val [K14237]
* Hipma_R0014: tRNA-Val [K14237]
* Hipma_R0017: tRNA-Val [K14237]
